Mannose type O-glycan biosynthesis - Cynoglossus semilaevis (tongue sole)
KEGG pathway csem00515
Organism: Cynoglossus semilaevis (tongue sole) (Eukaryotes > Animals > Fishes > other Teleostei)
The steps and any description are KEGG's general ones. This genome's genes are matched to them by orthology.
Class: Metabolism > Glycan biosynthesis and metabolism

Biosynthesis of mammalian O-mannosyl glycans is initiated by the transfer of mannose from mannose-P-Dol to serine or threonine residue, followed by extensions with N-acetylglucosamine (GlcNAc) and galactose (Gal) to generate core M1, M2 and M3 glycans. Core M1 and M2 glycans can then be further attached by fucose residues, sialic acid terminals and sulfatded glucuroinc acid terminals. Core M3 glycan is involved in the synthesis of alpha-dystroglycan, a heavily glycosylated protein found in muscle and brain tissues. Core M3 glycan contains a tandem repeat of ribitol 5-phosphate (Rbo5P) and -alpha3-GlcA-beta3-Xyl- repeating structures. Defects of genes encoding core glycans and modified core M3 glycans are associated with various congenital diseases, such as muscular dystrophies caused by reduced O-mannosylation of alpha-dystroglycan in skeletal muscles.

O-glycan biosynthesis, mannose type (core M3) (module M00872, complete in this genome)
1. Dolichyl phosphate D-mannose + [Protein]-L-serine => (Man)1 (Ser/Thr)1. Dolichyl phosphate D-mannose + [Protein]-L-serine <=> Dolichyl phosphate + G13027 (R07620, EC 2.4.1.109). Catalysed by dolichyl-phosphate-mannose-protein mannosyltransferase: pomt2 (103376647), pomt1 (103397945), 103398975.
2. (Man)1 (Ser/Thr)1 => (GlcNAc)1 (Man)1 (Ser/Thr)1. UDP-N-acetyl-D-glucosamine + G13027 <=> UDP + G13087 (R11407, EC 2.4.1.312). Catalysed by protein O-mannose beta-1,4-N-acetylglucosaminyltransferase: pomgnt2 (103388754).
3. (GlcNAc)1 (Man)1 (Ser/Thr)1 => O-mannose core M3. G13087 + UDP-N-acetyl-D-galactosamine <=> O-mannose core M3 + UDP (R12292, EC 2.4.1.313). Catalysed by beta-1,3-N-acetylgalactosaminyltransferase 2: b3galnt2 (103387616).
4. O-mannose core M3 => Phospho-core M3. O-mannose core M3 + ATP <=> Phospho-core M3 + ADP (R12293, EC 2.7.1.183). Catalysed by glycoprotein-mannosyl O6-kinase: pomk (103389221).
5. New starting compound: CTP + D-Ribitol 5-phosphate => CDP-ribitol. CTP + D-Ribitol 5-phosphate <=> Diphosphate + CDP-ribitol (R02921, EC 2.7.7.40). Catalysed by D-ribitol-5-phosphate cytidylyltransferase: crppa (103388979).
6. CDP-ribitol + Phospho-core M3 => (GalNAc)1 (GlcNAc)1 (Man)1 (Rib-ol)1 (P)2 (Ser/Thr)1. Phospho-core M3 + CDP-ribitol <=> G13093 + CMP (R12294, EC 2.7.8.-). Catalysed by fukutin: fktn (103390349).
7. (GalNAc)1 (GlcNAc)1 (Man)1 (Rib-ol)1 (P)2 (Ser/Thr)1 => (GalNAc)1 (GlcNAc)1 (Man)1 (Rib-ol)2 (P)3 (Ser/Thr)1. G13093 + CDP-ribitol <=> G13094 + CMP (R12295, EC 2.7.8.-). Catalysed by fukutin-related protein: fkrp (103378096).
8. (GalNAc)1 (GlcNAc)1 (Man)1 (Rib-ol)2 (P)3 (Ser/Thr)1 => (GalNAc)1 (GlcNAc)1 (Man)1 (Rib-ol)2 (Xyl)1 (P)3 (Ser/Thr)1. UDP-D-xylose + G13094 <=> UDP + G13095 (R12244, EC 2.4.2.61). Catalysed by alpha-dystroglycan beta1,4-xylosyltransferase: rxylt1 (103380416).
9. (GalNAc)1 (GlcNAc)1 (Man)1 (Rib-ol)2 (Xyl)1 (P)3 (Ser/Thr)1 => (GalNAc)1 (GlcA)1 (GlcNAc)1 (Man)1 (Rib-ol)2 (Xyl)1 (P)3 (Ser/Thr)1. G13095 + UDP-D-glucuronate <=> G13096 + UDP (R12296, EC 2.4.1.-). Catalysed by beta-1,4-glucuronyltransferase 1: b4gat1 (103386489).
10. (GalNAc)1 (GlcA)1 (GlcNAc)1 (Man)1 (Rib-ol)2 (Xyl)1 (P)3 (Ser/Thr)1 => (GalNAc)1 (GlcA)1 (GlcNAc)1 (Man)1 (Rib-ol)2 (Xyl)2 (P)3 (Ser/Thr)1. G13096 + UDP-D-xylose <=> G13097 + UDP (R12297, EC 2.4.2.-). Catalysed by glycosyltransferase-like protein LARGE: 103383043.
11. (GalNAc)1 (GlcA)1 (GlcNAc)1 (Man)1 (Rib-ol)2 (Xyl)2 (P)3 (Ser/Thr)1 => (GalNAc)1 (GlcA)2 (GlcNAc)1 (Man)1 (Rib-ol)2 (Xyl)2 (P)3 (Ser/Thr)1. G13097 + UDP-D-glucuronate <=> G13098 + UDP (R12298, EC 2.4.1.-). Catalysed by glycosyltransferase-like protein LARGE: 103383043.

Further reactions
(Man)1 (Ser/Thr)1 => (GlcNAc)1 (Man)1 (Ser/Thr)1. UDP-N-acetyl-D-glucosamine + G13027 <=> UDP + G13026 (R07619, EC 2.4.1.-). Catalysed by beta-1,2-N-acetylglucosaminyltransferase: pomgnt1 (103398989).
(GlcNAc)1 (Man)1 (Ser/Thr)1 => (GlcNAc)2 (Man)1 (Ser/Thr)1. UDP-N-acetyl-D-glucosamine + G13026 <=> UDP + G13028 (R07621, EC 2.4.1.-). Catalysed by mannosyl alpha-1,6-glycoprotein beta-1,6-N-acetyl-glucosaminyltransferase, isozyme B: 103383590, mgat5b (103393196).

Other genes on the map
b3gat1 (103377670): galactosylgalactosylxylosylprotein 3-beta-glucuronosyltransferase 1 [K00735; EC 2.4.1.135]
b3gat1b (103394811): galactosylgalactosylxylosylprotein 3-beta-glucuronosyltransferase 1-like [K00735; EC 2.4.1.135]
103399064: galactosylgalactosylxylosylprotein 3-beta-glucuronosyltransferase 1-like [K00735; EC 2.4.1.135]
103395857: CMP-N-acetylneuraminate-beta-1,4-galactoside alpha-2,3-sialyltransferase-like isoform X1 [K00781; EC 2.4.3.6]
st3gal3a (103399833): CMP-N-acetylneuraminate-beta-1,4-galactoside alpha-2,3-sialyltransferase isoform X1 [K00781; EC 2.4.3.6]
fut9a (103378711): alpha-(1,3)-fucosyltransferase 9 [K03663; EC 2.4.1.152]
103382673: alpha-(1,3)-fucosyltransferase 9-like [K03663; EC 2.4.1.152]
103382674: alpha-(1,3)-fucosyltransferase 9-like [K03663; EC 2.4.1.152]
103382681: alpha-(1,3)-fucosyltransferase 9-like [K03663; EC 2.4.1.152]
103382682: alpha-(1,3)-fucosyltransferase 9-like [K03663; EC 2.4.1.152]
103394628: alpha-(1,3)-fucosyltransferase 9-like isoform X1 [K03663; EC 2.4.1.152]
103394629: alpha-(1,3)-fucosyltransferase 9-like [K03663; EC 2.4.1.152]
103394631: alpha-(1,3)-fucosyltransferase 9-like [K03663; EC 2.4.1.152]
103378464: alpha-(1,3)-fucosyltransferase 4-like [K07632; EC 2.4.1.-]
103376904: beta-1,4-galactosyltransferase 1-like [K07966; EC 2.4.1.22, 2.4.1.90, 2.4.1.38, 2.4.1.-]
b4galt1l (103390794): beta-1,4-galactosyltransferase 1 [K07966; EC 2.4.1.22, 2.4.1.90, 2.4.1.38, 2.4.1.-]
b4galt2 (103396367): beta-1,4-galactosyltransferase 2 [K07967; EC 2.4.1.22, 2.4.1.90, 2.4.1.38, 2.4.1.-]
103377879: beta-1,4-galactosyltransferase 3-like isoform X1 [K07968; EC 2.4.1.90, 2.4.1.38, 2.4.1.-]
b4galt3 (103384643): beta-1,4-galactosyltransferase 3-like [K07968; EC 2.4.1.90, 2.4.1.38, 2.4.1.-]
103388849: beta-1,4-galactosyltransferase 3-like [K07968; EC 2.4.1.90, 2.4.1.38, 2.4.1.-]
chst10 (103389884): carbohydrate sulfotransferase 10 [K09674; EC 2.8.2.-]
b3gat2 (103386917): galactosylgalactosylxylosylprotein 3-beta-glucuronosyltransferase 2 [K10157; EC 2.4.1.135]

Modules complete in this genome
O-glycan biosynthesis, mannose type (core M3) (M00872)
